3-deoxy-D-manno-octulosonate biosynthesis in Thermohalobaculum xanthum

Class: Carbohydrate biosynthesis. Proteins placed by automatic annotation (unreviewed entries).

Sub-pathway: 3-deoxy-D-manno-octulosonate from D-ribulose 5-phosphate
Step 2 of 3: 3-deoxy-8-phosphooctulonate synthase (EC 2.5.1.55). Genes: kdsA (H0I76_02715, A0A8J7M4G0)
  D-arabinose 5-phosphate + phosphoenolpyruvate + H2O = 3-deoxy-alpha-D-manno-2-octulosonate-8-phosphate + phosphate [RHEA:14053]
